One subsystem of EMBL GEMs Acidovorax valerianellae DSM 16619, a genome-scale metabolic model of Acidovorax valerianellae DSM 16619: 185 reactions and 25 genes (part 1 of 2).
The model file names no subsystems; reactions are grouped by the subsystem or pathway that their identifiers have in BiGG, VMH, KEGG or MetaCyc, so a group may be only a fragment of its pathway.

- Dodecanoyl-ACP (n-C12:0ACP) + H+ + Phosphate => Acyl carrier protein + Dodecanoly-phosphate (n-C12:0) in the cytosol. Acyl-(acyl carrier protein):phosphate acyltransferase (C12:0), encoded by WP_003058049.1 and WP_092744251.1.
- Dodecanoly-phosphate (n-C12:0) + Glycerol 3-phosphate => 1-dodecanoyl-sn-glycerol 3-phosphate + H+ + Phosphate in the cytosol. Acyl-phosphate:glycerol-3-phosphate acyltransferase (C12:0), encoded by WP_092744686.1.
- 1-dodecanoyl-sn-glycerol 3-phosphate + Dodecanoyl-ACP (n-C12:0ACP) => Acyl carrier protein + 1,2-didodecanoyl-sn-glycerol 3-phosphate in the cytosol. 1-tetradecanoyl-sn-glycerol 3-phosphate O-acyltransferase (n-C12:0) (EC 2.3.1.51), encoded by WP_092745347.1.
- CTP + H+ + 1,2-didodecanoyl-sn-glycerol 3-phosphate => CDP-1,2-didodecanoylglycerol + Diphosphate in the cytosol. CDP-diacylglycerol synthetase (n-C12:0) (EC 2.7.7.41), encoded by WP_092741810.1 or WP_092744671.1.
- CDP-1,2-didodecanoylglycerol + Glycerol 3-phosphate => CMP + H+ + Phosphatidylglycerophosphate (didodecanoyl, n-C12:0) in the cytosol. Phosphatidylglycerol synthase (n-C12:0) (EC 2.7.8.5), encoded by WP_092744750.1.
- H2O + Phosphatidylglycerophosphate (didodecanoyl, n-C12:0) => Phosphatidylglycerol (didodecanoyl, n-C12:0) + Phosphate in the cytosol. Phosphatidylglycerol phosphate phosphatase (n-C14:0) (EC 3.1.3.27), encoded by WP_092745190.1.
- CDP-1,2-didodecanoylglycerol + L-Serine => CMP + H+ + Phosphatidylserine (didodecanoyl, n-C12:0) in the cytosol. Phosphatidylserine syntase (n-C12:0) (EC 2.7.8.8), encoded by WP_092743823.1.
- H+ + Phosphatidylserine (didodecanoyl, n-C12:0) => CO2 + Phosphatidylethanolamine (didodecanoyl, n-C12:0) in the cytosol. Phosphatidylserine decarboxylase (n-C12:0) (EC 4.1.1.65), encoded by WP_092739730.1.
- H2O + 1,2-didodecanoyl-sn-glycerol 3-phosphate => 1,2-Diacyl-sn-glycerol (didodecanoyl, n-C12:0) + Phosphate in the cytosol. Phosphatidate phosphatase (n-C12:0), no gene assigned.
- 1,2-Diacyl-sn-glycerol (didodecanoyl, n-C12:0) + ATP => ADP + H+ + 1,2-didodecanoyl-sn-glycerol 3-phosphate in the cytosol. Diacylglycerol kinase (n-C12:0), encoded by WP_092743838.1.
- H+ + Myristoyl-ACP (n-C14:0ACP) + Phosphate => Acyl carrier protein + Tetradecanoyl-phosphate (n-C14:0) in the cytosol. Acyl-(acyl carrier protein):phosphate acyltransferase (C14:0), encoded by WP_003058049.1 and WP_092744251.1.
- Glycerol 3-phosphate + Tetradecanoyl-phosphate (n-C14:0) => 1-tetradecanoyl-sn-glycerol 3-phosphate + H+ + Phosphate in the cytosol. Acyl-phosphate:glycerol-3-phosphate acyltransferase (C14:0), encoded by WP_092744686.1.
- 1-tetradecanoyl-sn-glycerol 3-phosphate + Myristoyl-ACP (n-C14:0ACP) => Acyl carrier protein + 1,2-ditetradecanoyl-sn-glycerol 3-phosphate in the cytosol. 1-tetradecanoyl-sn-glycerol 3-phosphate O-acyltransferase (n-C14:0) (EC 2.3.1.51), encoded by WP_092745347.1.
- CTP + H+ + 1,2-ditetradecanoyl-sn-glycerol 3-phosphate => CDP-1,2-ditetradecanoylglycerol + Diphosphate in the cytosol. CDP-diacylglycerol synthetase (n-C14:0) (EC 2.7.7.41), encoded by WP_092741810.1.
- CDP-1,2-ditetradecanoylglycerol + Glycerol 3-phosphate => CMP + H+ + Phosphatidylglycerophosphate (ditetradecanoyl, n-C14:0) in the cytosol. Phosphatidylglycerol synthase (n-C14:0), encoded by WP_092744750.1.
- H2O + Phosphatidylglycerophosphate (ditetradecanoyl, n-C14:0) => Phosphatidylglycerol (ditetradecanoyl, n-C14:0) + Phosphate in the cytosol. Phosphatidylglycerol phosphate phosphatase (n-C14:0), encoded by WP_092745190.1.
- CDP-1,2-ditetradecanoylglycerol + L-Serine => CMP + H+ + Phosphatidylserine (ditetradecanoyl, n-C14:0) in the cytosol. Phosphatidylserine syntase (n-C14:0), encoded by WP_092743823.1.
- H+ + Phosphatidylserine (ditetradecanoyl, n-C14:0) => CO2 + Phosphatidylethanolamine (ditetradecanoyl, n-C14:0) in the cytosol. Phosphatidylserine decarboxylase (n-C14:0), encoded by WP_092739730.1.
- H2O + 1,2-ditetradecanoyl-sn-glycerol 3-phosphate => 1,2-Diacyl-sn-glycerol (ditetradecanoyl, n-C14:0) + Phosphate in the cytosol. Phosphatidate phosphatase (n-C14:0), no gene assigned.
- 1,2-Diacyl-sn-glycerol (ditetradecanoyl, n-C14:0) + ATP => ADP + H+ + 1,2-ditetradecanoyl-sn-glycerol 3-phosphate in the cytosol. Diacylglycerol kinase (n-C14:0), encoded by WP_092743838.1.
- H+ + Phosphate + Cis-tetradec-7-enoyl-[acyl-carrier protein] (n-C14:1) => Acyl carrier protein + Tetradecanoyl-phosphate (n-C14:1) in the cytosol. Acyl-(acyl carrier protein):phosphate acyltransferase (C14:1), encoded by WP_003058049.1 and WP_092744251.1.
- Glycerol 3-phosphate + Tetradecanoyl-phosphate (n-C14:1) => 1-tetradec-7-enoyl-sn-glycerol 3-phosphate + H+ + Phosphate in the cytosol. Acyl-phosphate:glycerol-3-phosphate acyltransferase (C14:1), encoded by WP_092744686.1.
- 1-tetradec-7-enoyl-sn-glycerol 3-phosphate + Cis-tetradec-7-enoyl-[acyl-carrier protein] (n-C14:1) => Acyl carrier protein + 1,2-ditetradec-7-enoyl-sn-glycerol 3-phosphate in the cytosol. 1-tetradec-7-enoyl-sn-glycerol 3-phosphate O-acyltransferase (n-C14:1) (EC 2.3.1.51), encoded by WP_092745347.1.
- CTP + H+ + 1,2-ditetradec-7-enoyl-sn-glycerol 3-phosphate => CDP-1,2-ditetradec-7-enoylglycerol + Diphosphate in the cytosol. CDP-diacylglycerol synthetase (n-C14:1) (EC 2.7.7.41), encoded by WP_092741810.1.
- CDP-1,2-ditetradec-7-enoylglycerol + Glycerol 3-phosphate => CMP + H+ + Phosphatidylglycerophosphate (ditetradec-7-enoyl, n-C14:1) in the cytosol. Phosphatidylglycerol synthase (n-C14:1), encoded by WP_092744750.1.
- H2O + Phosphatidylglycerophosphate (ditetradec-7-enoyl, n-C14:1) => Phosphatidylglycerol (ditetradec-7-enoyl, n-C14:1) + Phosphate in the cytosol. Phosphatidylglycerol phosphate phosphatase (n-C14:1), encoded by WP_092745190.1.
- CDP-1,2-ditetradec-7-enoylglycerol + L-Serine => CMP + H+ + Phosphatidylserine (ditetradec-7-enoyl, n-C14:1) in the cytosol. Phosphatidylserine syntase (n-C14:1), encoded by WP_092743823.1.
- H+ + Phosphatidylserine (ditetradec-7-enoyl, n-C14:1) => CO2 + Phosphatidylethanolamine (ditetradec-7-enoyl, n-C14:1) in the cytosol. Phosphatidylserine decarboxylase (n-C14:1), encoded by WP_092739730.1.
- H2O + 1,2-ditetradec-7-enoyl-sn-glycerol 3-phosphate => 1,2-Diacyl-sn-glycerol (ditetradec-7-enoyl, n-C14:1) + Phosphate in the cytosol. Phosphatidate phosphatase (n-C14:1), no gene assigned.
- 1,2-Diacyl-sn-glycerol (ditetradec-7-enoyl, n-C14:1) + ATP => ADP + H+ + 1,2-ditetradec-7-enoyl-sn-glycerol 3-phosphate in the cytosol. Diacylglycerol kinase (n-C14:1), encoded by WP_092743838.1.
- H+ + Palmitoyl-ACP (n-C16:0ACP) + Phosphate => Acyl carrier protein + Hexadecanoyl-phosphate (n-C16:0) in the cytosol. Acyl-(acyl carrier protein):phosphate acyltransferase (C16:0), encoded by WP_003058049.1 and WP_092744251.1.
- Glycerol 3-phosphate + Hexadecanoyl-phosphate (n-C16:0) => 1-hexadecanoyl-sn-glycerol 3-phosphate + H+ + Phosphate in the cytosol. Acyl-phosphate:glycerol-3-phosphate acyltransferase (C16:0), encoded by WP_092744686.1.
- 1-hexadecanoyl-sn-glycerol 3-phosphate + Palmitoyl-ACP (n-C16:0ACP) => Acyl carrier protein + 1,2-dihexadecanoyl-sn-glycerol 3-phosphate in the cytosol. 1-hexadecanoyl-sn-glycerol 3-phosphate O-acyltransferase (n-C16:0) (EC 2.3.1.51), encoded by WP_092745347.1.
- CTP + H+ + 1,2-dihexadecanoyl-sn-glycerol 3-phosphate => CDP-1,2-dihexadecanoylglycerol + Diphosphate in the cytosol. CDP-diacylglycerol synthetase (n-C16:0) (EC 2.7.7.41), encoded by WP_092741810.1 or WP_092744671.1.
- CDP-1,2-dihexadecanoylglycerol + Glycerol 3-phosphate => CMP + H+ + Phosphatidylglycerophosphate (dihexadecanoyl, n-C16:0) in the cytosol. Phosphatidylglycerol synthase (n-C16:0) (EC 2.7.8.5), encoded by WP_092744750.1.
- H2O + Phosphatidylglycerophosphate (dihexadecanoyl, n-C16:0) => Phosphatidylglycerol (dihexadecanoyl, n-C16:0) + Phosphate in the cytosol. Phosphatidylglycerol phosphate phosphatase (n-C16:0) (EC 3.1.3.27), encoded by WP_092745190.1.
- CDP-1,2-dihexadecanoylglycerol + L-Serine => CMP + H+ + Phosphatidylserine (dihexadecanoyl, n-C16:0) in the cytosol. Phosphatidylserine syntase (n-C16:0) (EC 2.7.8.8), encoded by WP_092743823.1.
- H+ + Phosphatidylserine (dihexadecanoyl, n-C16:0) => CO2 + Phosphatidylethanolamine (dihexadecanoyl, n-C16:0) in the cytosol. Phosphatidylserine decarboxylase (n-C16:0) (EC 4.1.1.65), encoded by WP_092739730.1.
- H2O + 1,2-dihexadecanoyl-sn-glycerol 3-phosphate => 1,2-Diacyl-sn-glycerol (dihexadecanoyl, n-C16:0) + Phosphate in the cytosol. Phosphatidate phosphatase (n-C16:0) (EC 3.1.3.4), encoded by WP_092744329.1.
- 1,2-Diacyl-sn-glycerol (dihexadecanoyl, n-C16:0) + ATP => ADP + H+ + 1,2-dihexadecanoyl-sn-glycerol 3-phosphate in the cytosol. Diacylglycerol kinase (n-C16:0) (EC 2.7.1.107), encoded by WP_092743838.1.
- H+ + Cis-hexadec-9-enoyl-[acyl-carrier protein] (n-C16:1) + Phosphate => Acyl carrier protein + Hexadecanoyl-phosphate (n-C16:1) in the cytosol. Acyl-(acyl carrier protein):phosphate acyltransferase (C16:1), encoded by WP_003058049.1 and WP_092744251.1.
- Glycerol 3-phosphate + Hexadecanoyl-phosphate (n-C16:1) => 1-hexadec-9-enoyl-sn-glycerol 3-phosphate + H+ + Phosphate in the cytosol. Acyl-phosphate:glycerol-3-phosphate acyltransferase (C16:1), encoded by WP_092744686.1.
- 1-hexadec-9-enoyl-sn-glycerol 3-phosphate + Cis-hexadec-9-enoyl-[acyl-carrier protein] (n-C16:1) => Acyl carrier protein + 1,2-dihexadec-9-enoyl-sn-glycerol 3-phosphate in the cytosol. 1-hexadec-7-enoyl-sn-glycerol 3-phosphate O-acyltransferase (n-C16:1) (EC 2.3.1.51), encoded by WP_092745347.1.
- CTP + H+ + 1,2-dihexadec-9-enoyl-sn-glycerol 3-phosphate => CDP-1,2-dihexadec-9-enoylglycerol + Diphosphate in the cytosol. CDP-diacylglycerol synthetase (n-C16:1) (EC 2.7.7.41), encoded by WP_092741810.1 or WP_092744671.1.
- CDP-1,2-dihexadec-9-enoylglycerol + Glycerol 3-phosphate => CMP + H+ + Phosphatidylglycerophosphate (dihexadec-9-enoyl, n-C16:1) in the cytosol. Phosphatidylglycerol synthase (n-C16:1) (EC 2.7.8.5), encoded by WP_092744750.1.
- H2O + Phosphatidylglycerophosphate (dihexadec-9-enoyl, n-C16:1) => Phosphatidylglycerol (dihexadec-9-enoyl, n-C16:1) + Phosphate in the cytosol. Phosphatidylglycerol phosphate phosphatase (n-C16:1) (EC 3.1.3.27), encoded by WP_092745190.1.
- CDP-1,2-dihexadec-9-enoylglycerol + L-Serine => CMP + H+ + Phosphatidylserine (dihexadec-9-enoyl, n-C16:1) in the cytosol. Phosphatidylserine syntase (n-C16:1) (EC 2.7.8.8), encoded by WP_092743823.1.
- H+ + Phosphatidylserine (dihexadec-9-enoyl, n-C16:1) => CO2 + Phosphatidylethanolamine (dihexadec-9enoyl, n-C16:1) in the cytosol. Phosphatidylserine decarboxylase (n-C16:1) (EC 4.1.1.65), encoded by WP_092739730.1.
- H+ + Octadecanoyl-ACP (n-C18:0ACP) + Phosphate => Acyl carrier protein + Octadecanoyl-phosphate (n-C18:0) in the cytosol. Acyl-(acyl carrier protein):phosphate acyltransferase (C18:0), encoded by WP_003058049.1 and WP_092744251.1.
- Glycerol 3-phosphate + Octadecanoyl-phosphate (n-C18:0) => 1-octadecanoyl-sn-glycerol 3-phosphate + H+ + Phosphate in the cytosol. Acyl-phosphate:glycerol-3-phosphate acyltransferase (C18:0), encoded by WP_092744686.1.
- 1-octadecanoyl-sn-glycerol 3-phosphate + Octadecanoyl-ACP (n-C18:0ACP) => Acyl carrier protein + 1,2-dioctadecanoyl-sn-glycerol 3-phosphate in the cytosol. 1-octadecanoyl-sn-glycerol 3-phosphate O-acyltransferase (n-C18:0) (EC 2.3.1.51), encoded by WP_092745347.1.
- CTP + H+ + 1,2-dioctadecanoyl-sn-glycerol 3-phosphate => CDP-1,2-dioctadecanoylglycerol + Diphosphate in the cytosol. CDP-diacylglycerol synthetase (n-C18:0) (EC 2.7.7.41), encoded by WP_092741810.1 or WP_092744671.1.
- CDP-1,2-dioctadecanoylglycerol + Glycerol 3-phosphate => CMP + H+ + Phosphatidylglycerophosphate (dioctadecanoyl, n-C18:0) in the cytosol. Phosphatidylglycerol synthase (n-C18:0) (EC 2.7.8.5), encoded by WP_092744750.1.
- H2O + Phosphatidylglycerophosphate (dioctadecanoyl, n-C18:0) => Phosphatidylglycerol (dioctadecanoyl, n-C18:0) + Phosphate in the cytosol. Phosphatidylglycerol phosphate phosphatase (n-C18:0) (EC 3.1.3.27), encoded by WP_092745190.1.
- CDP-1,2-dioctadecanoylglycerol + L-Serine => CMP + H+ + Phosphatidylserine (dioctadecanoyl, n-C18:0) in the cytosol. Phosphatidylserine syntase (n-C18:0) (EC 2.7.8.8), encoded by WP_092743823.1.
- H+ + Phosphatidylserine (dioctadecanoyl, n-C18:0) => CO2 + Phosphatidylethanolamine (dioctadecanoyl, n-C18:0) in the cytosol. Phosphatidylserine decarboxylase (n-C18:0) (EC 4.1.1.65), encoded by WP_092739730.1.
- H2O + 1,2-dioctadecanoyl-sn-glycerol 3-phosphate => 1,2-Diacyl-sn-glycerol (dioctadecanoyl, n-C18:0) + Phosphate in the cytosol. Phosphatidate phosphatase (n-C18:0), no gene assigned.
- 1,2-Diacyl-sn-glycerol (dioctadecanoyl, n-C18:0) + ATP => ADP + H+ + 1,2-dioctadecanoyl-sn-glycerol 3-phosphate in the cytosol. Diacylglycerol kinase (n-C18:0), encoded by WP_092743838.1.
- H+ + Cis-octadec-11-enoyl-[acyl-carrier protein] (n-C18:1) + Phosphate => Acyl carrier protein + Octadecanoyl-phosphate (n-C18:1) in the cytosol. Acyl-(acyl carrier protein):phosphate acyltransferase (C18:1), encoded by WP_003058049.1 and WP_092744251.1.
- Glycerol 3-phosphate + Octadecanoyl-phosphate (n-C18:1) => 1-octadec-11-enoyl-sn-glycerol 3-phosphate + H+ + Phosphate in the cytosol. Acyl-phosphate:glycerol-3-phosphate acyltransferase (C18:1), encoded by WP_092744686.1.
- 1-octadec-11-enoyl-sn-glycerol 3-phosphate + Cis-octadec-11-enoyl-[acyl-carrier protein] (n-C18:1) => Acyl carrier protein + 1,2-dioctadec-11-enoyl-sn-glycerol 3-phosphate in the cytosol. 1-octadec-7-enoyl-sn-glycerol 3-phosphate O-acyltransferase (n-C18:1) (EC 2.3.1.51), encoded by WP_092745347.1.
- CTP + H+ + 1,2-dioctadec-11-enoyl-sn-glycerol 3-phosphate => CDP-1,2-dioctadec-11-enoylglycerol + Diphosphate in the cytosol. CDP-diacylglycerol synthetase (n-C18:1) (EC 2.7.7.41), encoded by WP_092741810.1 or WP_092744671.1.
- CDP-1,2-dioctadec-11-enoylglycerol + Glycerol 3-phosphate => CMP + H+ + Phosphatidylglycerophosphate (dioctadec-11-enoyl, n-C18:1) in the cytosol. Phosphatidylglycerol synthase (n-C18:1) (EC 2.7.8.5), encoded by WP_092744750.1.
- H2O + Phosphatidylglycerophosphate (dioctadec-11-enoyl, n-C18:1) => Phosphatidylglycerol (dioctadec-11-enoyl, n-C18:1) + Phosphate in the cytosol. Phosphatidylglycerol phosphate phosphatase (n-C18:1) (EC 3.1.3.27), encoded by WP_092745190.1.
- CDP-1,2-dioctadec-11-enoylglycerol + L-Serine => CMP + H+ + Phosphatidylserine (dioctadec-11-enoyl, n-C18:1) in the cytosol. Phosphatidylserine syntase (n-C18:1) (EC 2.7.8.8), encoded by WP_092743823.1.
- H+ + Phosphatidylserine (dioctadec-11-enoyl, n-C18:1) => CO2 + Phosphatidylethanolamine (dioctadec-11-enoyl, n-C18:1) in the cytosol. Phosphatidylserine decarboxylase (n-C18:1) (EC 4.1.1.65), encoded by WP_092739730.1.
- Sn-Glycero-3-phosphocholine + H2O => Choline + Glycerol 3-phosphate + H+ in the cytosol. Glycerophosphodiester phosphodiesterase (Glycerophosphocholine) (EC 3.1.4.46), encoded by WP_092741279.1 or WP_092742695.1.
- Glycerol 3-phosphate + Nicotinamide adenine dinucleotide <=> Dihydroxyacetone phosphate + H+ + Nicotinamide adenine dinucleotide - reduced in the cytosol. Glycerol-3-phosphate dehydrogenase (NAD) (EC 1.1.1.94), encoded by WP_092740011.1 or WP_092741494.1.
- Dihydroxyacetone phosphate + H+ + Nicotinamide adenine dinucleotide phosphate - reduced => Glycerol 3-phosphate + Nicotinamide adenine dinucleotide phosphate in the cytosol. Glycerol-3-phosphate dehydrogenase (NADP) (EC 1.1.1.94), encoded by WP_092741494.1.
- Sn-Glycero-3-phosphocholine + H2O => Choline + Glycerol 3-phosphate + H+ in the periplasm. Glycerophosphodiester phosphodiesterase (Glycerophosphocholine) (EC 3.1.4.46), encoded by WP_092742695.1.
- Glycerophosphoserine + H2O => Glycerol 3-phosphate + H+ + L-Serine in the cytosol. Glycerophosphodiester phosphodiesterase (Glycerophosphoserine) (EC 3.1.4.46), encoded by WP_092741279.1 or WP_092742695.1.
- Glycerophosphoserine + H2O => Glycerol 3-phosphate + H+ + L-Serine in the periplasm. Glycerophosphodiester phosphodiesterase (Glycerophosphoserine) (EC 3.1.4.46), encoded by WP_092742695.1.
- Glycerophosphoglycerol + H2O => Glycerol + Glycerol 3-phosphate + H+ in the cytosol. Glycerophosphodiester phosphodiesterase (Glycerophosphoglycerol) (EC 3.1.4.46), encoded by WP_092741279.1 or WP_092742695.1.
- Sn-Glycero-3-phospho-1-inositol + H2O => Glycerol 3-phosphate + H+ + Myo-Inositol in the cytosol. Glycerophosphodiester phosphodiesterase (Glycerophosphoinositol) (EC 3.1.4.44), encoded by WP_092741279.1 or WP_092742695.1.
- Sn-Glycero-3-phospho-1-inositol + H2O => Glycerol 3-phosphate + H+ + Myo-Inositol in the periplasm. Glycerophosphodiester phosphodiesterase (Glycerophosphoinositol) (EC 3.1.4.44), encoded by WP_092742695.1.
- 2-dodecanoyl-sn-glycerol 3-phosphate + H2O => Dodecanoate (n-C12:0) + Glycerol 3-phosphate + 2 H+ in the cytosol. Lysophospholipase L2 (2-acylglycerophosphotidate, n-C12:0) (EC 3.1.1.5), no gene assigned.
- 2-Acyl-sn-glycero-3-phosphoethanolamine (n-C12:0) + ATP + Dodecanoate (n-C12:0) => AMP + Phosphatidylethanolamine (didodecanoyl, n-C12:0) + Diphosphate in the cytosol. 2-acyl-glycerophospho-ethanolamine acyltransferase (n-C12:0), encoded by WP_092745580.1.
- 2-Acyl-sn-glycero-3-phosphoglycerol (n-C12:0) + ATP + Dodecanoate (n-C12:0) => AMP + Phosphatidylglycerol (didodecanoyl, n-C12:0) + Diphosphate in the cytosol. 2-acyl-glycerophospho-glycerol acyltransferase (n-C12:0), encoded by WP_092745580.1.
- 2-tetradecanoyl-sn-glycerol 3-phosphate + H2O => Glycerol 3-phosphate + 2 H+ + Tetradecanoate (n-C14:0) in the cytosol. Lysophospholipase L2 (2-acylglycerophosphotidate, n-C14:0) (EC 3.1.1.5), no gene assigned.
- 2-Acyl-sn-glycero-3-phosphoethanolamine (n-C14:0) + ATP + Tetradecanoate (n-C14:0) => AMP + Phosphatidylethanolamine (ditetradecanoyl, n-C14:0) + Diphosphate in the cytosol. 2-acyl-glycerophospho-ethanolamine acyltransferase (n-C14:0), encoded by WP_092745580.1.
- 2-Acyl-sn-glycero-3-phosphoglycerol (n-C14:0) + ATP + Tetradecanoate (n-C14:0) => AMP + Phosphatidylglycerol (ditetradecanoyl, n-C14:0) + Diphosphate in the cytosol. 2-acyl-glycerophospho-glycerol acyltransferase (n-C14:0), encoded by WP_092745580.1.
- 2-tetradec-7-enoyl-sn-glycerol 3-phosphate + H2O => Glycerol 3-phosphate + 2 H+ + Tetradecenoate (n-C14:1) in the cytosol. Lysophospholipase L2 (2-acylglycerophosphotidate, n-C14:1) (EC 3.1.1.5), no gene assigned.
- 2-Acyl-sn-glycero-3-phosphoethanolamine (n-C14:1) + ATP + Tetradecenoate (n-C14:1) => AMP + Phosphatidylethanolamine (ditetradec-7-enoyl, n-C14:1) + Diphosphate in the cytosol. 2-acyl-glycerophospho-ethanolamine acyltransferase (n-C14:1), encoded by WP_092745580.1.
- 2-Acyl-sn-glycero-3-phosphoglycerol (n-C14:1) + ATP + Tetradecenoate (n-C14:1) => AMP + Phosphatidylglycerol (ditetradec-7-enoyl, n-C14:1) + Diphosphate in the cytosol. 2-acyl-glycerophospho-glycerol acyltransferase (n-C14:1), encoded by WP_092745580.1.
- 2-hexadecanoyl-sn-glycerol 3-phosphate + H2O => Glycerol 3-phosphate + 2 H+ + Hexadecanoate (n-C16:0) in the cytosol. Lysophospholipase L2 (2-acylglycerophosphotidate, n-C16:0) (EC 3.1.1.5), no gene assigned.
- 2-Acyl-sn-glycero-3-phosphoethanolamine (n-C16:0) + ATP + Hexadecanoate (n-C16:0) => AMP + Phosphatidylethanolamine (dihexadecanoyl, n-C16:0) + Diphosphate in the cytosol. 2-acyl-glycerophospho-ethanolamine acyltransferase (n-C16:0) (EC 2.3.1.40), encoded by WP_092745580.1.
- 2-Acyl-sn-glycero-3-phosphoglycerol (n-C16:0) + ATP + Hexadecanoate (n-C16:0) => AMP + Phosphatidylglycerol (dihexadecanoyl, n-C16:0) + Diphosphate in the cytosol. 2-acyl-glycerophospho-glycerol acyltransferase (n-C16:0), encoded by WP_092745580.1.
- 2-hexadec-9-enoyl-sn-glycerol 3-phosphate + H2O => Glycerol 3-phosphate + 2 H+ + Hexadecenoate (n-C16:1) in the cytosol. Lysophospholipase L2 (2-acylglycerophosphotidate, n-C16:1), no gene assigned.
- 2-Acyl-sn-glycero-3-phosphoethanolamine (n-C16:1) + ATP + Hexadecenoate (n-C16:1) => AMP + Phosphatidylethanolamine (dihexadec-9enoyl, n-C16:1) + Diphosphate in the cytosol. 2-acyl-glycerophospho-ethanolamine acyltransferase (n-C16:1), encoded by WP_092745580.1.
- 2-Acyl-sn-glycero-3-phosphoglycerol (n-C16:1) + ATP + Hexadecenoate (n-C16:1) => AMP + Phosphatidylglycerol (dihexadec-9-enoyl, n-C16:1) + Diphosphate in the cytosol. 2-acyl-glycerophospho-glycerol acyltransferase (n-C16:1), encoded by WP_092745580.1.
- 2-octadecanoyl-sn-glycerol 3-phosphate + H2O => Glycerol 3-phosphate + 2 H+ + Octadecanoate (n-C18:0) in the cytosol. Lysophospholipase L2 (2-acylglycerophosphotidate, n-C18:0) (EC 3.1.1.5), no gene assigned.
- 2-Acyl-sn-glycero-3-phosphoethanolamine (n-C18:0) + ATP + Octadecanoate (n-C18:0) => AMP + Phosphatidylethanolamine (dioctadecanoyl, n-C18:0) + Diphosphate in the cytosol. 2-acyl-glycerophospho-ethanolamine acyltransferase (n-C18:0) (EC 2.3.1.40), encoded by WP_092745580.1.
- 2-Acyl-sn-glycero-3-phosphoglycerol (n-C18:0) + ATP + Octadecanoate (n-C18:0) => AMP + Phosphatidylglycerol (dioctadecanoyl, n-C18:0) + Diphosphate in the cytosol. 2-acyl-glycerophospho-glycerol acyltransferase (n-C18:0), encoded by WP_092745580.1.
- 2-octadec-11-enoyl-sn-glycerol 3-phosphate + H2O => Glycerol 3-phosphate + 2 H+ + Octadecenoate (n-C18:1) in the cytosol. Lysophospholipase L2 (2-acylglycerophosphotidate, n-C18:1), no gene assigned.
- 2-Acyl-sn-glycero-3-phosphoethanolamine (n-C18:1) + ATP + Octadecenoate (n-C18:1) => AMP + Phosphatidylethanolamine (dioctadec-11-enoyl, n-C18:1) + Diphosphate in the cytosol. 2-acyl-glycerophospho-ethanolamine acyltransferase (n-C18:1), encoded by WP_092745580.1.
- 2-Acyl-sn-glycero-3-phosphoglycerol (n-C18:1) + ATP + Octadecenoate (n-C18:1) => AMP + Phosphatidylglycerol (dioctadec-11-enoyl, n-C18:1) + Diphosphate in the cytosol. 2-acyl-glycerophospho-glycerol acyltransferase (n-C18:1), encoded by WP_092745580.1.

Subsystem: Glycerophospholipid metabolism